Clusters of the STRING functional association network
Organism: Candidatus Nitrosopelagicus brevis
Each line gives the genes, then the name.

T478_RS02300, T478_RS02305, aroC, aroA, aroK, aroE, aroD, serB, hisI, T478_RS03870, T478_RS03875, trpD, trpB, trpA, pheA, T478_RS06315, hisG, hisD, hisC, T478_RS06340, hisB, hisH, hisA, hisF -> Phenylalanine, tyrosine and tryptophan biosynthesis, and Histidine metabolism
T478_RS02300, T478_RS02305, aroC, aroA, aroK, aroE, aroD, T478_RS03870, T478_RS03875, trpD, trpB, trpA, pheA -> Phenylalanine, tyrosine and tryptophan biosynthesis
aroC, aroA, aroK, aroE, aroD -> Chorismate biosynthetic process
T478_RS03870, T478_RS03875, trpD, trpB, trpA -> Amine biosynthetic process
serB, hisI, T478_RS06315, hisG, hisD, hisC, T478_RS06340, hisB, hisH, hisA, hisF -> Histidine metabolism, and HAD superfamily
hisI, hisG, hisD, hisH, hisA, hisF -> Histidine metabolism
thrB, ilvE, T478_RS01075, leuC-2, leuD-2, leuC, leuD, ilvC, thrC, ilvA, ilvD, T478_RS04110, T478_RS04360, T478_RS04365, ilvN, ilvB, ilvE-2, thrC-2, asd, T478_RS07140 -> Valine, leucine and isoleucine biosynthesis, and Glycine, serine and threonine metabolism
ilvE, leuC-2, leuD-2, leuC, leuD, ilvC, ilvD, T478_RS04360, T478_RS04365, ilvN, ilvB, ilvE-2 -> Valine, leucine and isoleucine biosynthesis
ilvE, ilvC, ilvD, T478_RS04365, ilvN, ilvB, ilvE-2 -> Valine metabolic process, and Thiamine pyrophosphate binding
leuC-2, leuD-2, leuC, leuD, T478_RS04360 -> 3-isopropylmalate dehydratase activity
thrB, T478_RS01075, T478_RS04110, asd, T478_RS07140 -> Amino acid kinase activity, and Threonine biosynthetic process
folE, T478_RS00660, rdgB, glmS, purB, T478_RS01600, purA, T478_RS01760, T478_RS01755, T478_RS02275, nadX, purS, purQ, purL, purF, purC, purK, purE, pyrG, T478_RS03995, carB, purN, purD, purM, T478_RS05035, T478_RS05305, pyrD, pyrE, ndk, T478_RS06065, pyrC, guaA, folP, guaB, pyrB, pyrI, glnA, glyA -> Ribonucleoside monophosphate biosynthetic process, and Alanine, aspartate and glutamate metabolism
folE, rdgB, purB, T478_RS01760, T478_RS01755, purS, purQ, purL, purF, purC, purK, purE, pyrG, carB, purN, purD, purM, T478_RS05305, pyrD, pyrE, ndk, T478_RS06065, pyrC, guaA, folP, guaB, pyrB, glyA -> Ribonucleoside monophosphate biosynthetic process, and Pteridine-containing compound metabolic process
purB, T478_RS01755, purS, purQ, purL, purF, purC, purK, purE, carB, purN, purD, purM, T478_RS05305, pyrD, pyrE, T478_RS06065, pyrC, pyrB, glyA -> Ribonucleoside monophosphate biosynthetic process
purB, purS, purQ, purL, purF, purC, purK, purE, purN, purD, purM -> IMP metabolic process
purS, purQ, purL, purN, purD, purM -> Phosphoribosylformylglycinamidine synthase activity, and Cyclo-ligase activity
T478_RS01755, carB, T478_RS05305, pyrD, pyrE, pyrC, pyrB -> UMP metabolic process
rdgB, T478_RS01760, pyrG, ndk, guaA, guaB -> GMP biosynthesis, and CTP metabolic process
T478_RS00660, T478_RS01600, purA, T478_RS03995, pyrI -> Asparagine metabolic process, and De novo AMP biosynthetic process
speB, pdaD, T478_RS04795, T478_RS05090, T478_RS05095, T478_RS05100, argG, lysW/argW, lysX, argC, argB, argD, lysM, lysK, argF, argH -> Arginine metabolic process, and ATP-grasp fold, RimK-type
argG, lysW/argW, lysX, argC, argB, argD, lysM, lysK, argF, argH -> Arginine biosynthetic process
argG, argC, argB, argD, argH -> Arginine biosynthesis
prs, T478_RS00975, T478_RS01000, T478_RS01020, eno, T478_RS01320, T478_RS01565, pdxS, pdxT, pgk, T478_RS02345, aroA-2, T478_RS03075, meaB, T478_RS03085, mce, ureD, ppdK, tpiA, T478_RS03595, T478_RS03635, acs, T478_RS04210, T478_RS04245, T478_RS04465, T478_RS04480, sucC, sucD, pdxB, T478_RS05185, T478_RS05195, T478_RS05260, apgM, T478_RS05415, T478_RS05420, T478_RS05425, pckA, T478_RS05760, T478_RS05765, T478_RS05770, T478_RS05840, T478_RS05845, T478_RS05850, T478_RS05855, T478_RS05865, fsa, T478_RS05945, T478_RS05950, glmM, rpiA, T478_RS06600, T478_RS07190 -> Carbon metabolism, and Amine-lyase activity
T478_RS01000, T478_RS01320, T478_RS01565, T478_RS03075, meaB, T478_RS03085, mce, ureD, T478_RS03635, acs, T478_RS04210, T478_RS04465, sucC, sucD, T478_RS05185, T478_RS05195, T478_RS05260, pckA, T478_RS05760, T478_RS05765, T478_RS05770, T478_RS05840, T478_RS05845, T478_RS05850, T478_RS05855, T478_RS05865, T478_RS06600, T478_RS07190 -> Carbon fixation pathways in prokaryotes, and Citrate cycle (TCA cycle)
T478_RS01000, T478_RS01320, T478_RS01565, T478_RS03635, acs, T478_RS04210, T478_RS04465, sucC, sucD, T478_RS05185, T478_RS05195, T478_RS05260, pckA, T478_RS05760, T478_RS05765, T478_RS05770, T478_RS05840, T478_RS05845, T478_RS05850, T478_RS05855, T478_RS05865, T478_RS06600, T478_RS07190 -> Carbon fixation pathways in prokaryotes, and Citrate cycle (TCA cycle)
T478_RS01000, T478_RS01565, T478_RS04465, sucC, sucD, T478_RS05195, T478_RS05260, T478_RS05840, T478_RS05845, T478_RS05850, T478_RS05855, T478_RS05865 -> Citrate cycle (TCA cycle), and Propionate metabolic process
sucC, sucD, T478_RS05840, T478_RS05845, T478_RS05850, T478_RS05855 -> Citrate cycle (TCA cycle)
T478_RS03635, acs, T478_RS05760, T478_RS05765, T478_RS05770 -> Carbon fixation pathways in prokaryotes
T478_RS03075, meaB, T478_RS03085, mce, ureD -> Propanoate metabolism, and Nickel cation binding
prs, T478_RS00975, T478_RS01020, eno, pdxS, pdxT, pgk, T478_RS02345, aroA-2, ppdK, tpiA, T478_RS03595, T478_RS04245, T478_RS04480, pdxB, apgM, T478_RS05415, T478_RS05420, T478_RS05425, fsa, T478_RS05945, T478_RS05950, glmM, rpiA -> Glycolysis / Gluconeogenesis, and Pentose phosphate pathway
T478_RS00975, T478_RS01020, eno, pgk, ppdK, tpiA, T478_RS03595, T478_RS04245, T478_RS04480, pdxB, apgM, T478_RS05415, T478_RS05420, T478_RS05425, fsa, T478_RS05945, T478_RS05950 -> Glycolysis / Gluconeogenesis, and Pentose phosphate pathway
T478_RS00975, eno, pgk, ppdK, tpiA, T478_RS03595, T478_RS04245, T478_RS05415, T478_RS05420, fsa, T478_RS05945, T478_RS05950 -> Glycolysis / Gluconeogenesis, and Pentose-phosphate shunt
T478_RS00975, eno, pgk, tpiA, T478_RS03595 -> Glycolysis, and Diaminopimelate metabolic process
